Mycolic acid biosynthesis in Streptosporangium sandarakinum

Class: Lipid metabolism. Proteins placed by automatic annotation (unreviewed entries).

Member: enoyl-[acyl-carrier-protein] reductase (NADH) (EC 1.3.1.9). Genes: HDA43_006375 (A0A852V9F6)
  a 2,3-saturated acyl-[ACP] + NAD(+) = a (2E)-enoyl-[ACP] + NADH + H(+) [RHEA:10240]
